One subsystem of EMBL GEMs Desulfovibrio oxyclinae DSM 11498, a genome-scale metabolic model of Desulfovibrio oxyclinae DSM 11498: 3 reactions.
The model file names no subsystems; reactions are grouped by the subsystem or pathway that their identifiers have in BiGG, VMH, KEGG or MetaCyc, so a group may be only a fragment of its pathway.

reaction | equation | compartment | EC | gene rule | PMID
FORAMD | H2O + Formamide => Formate + Ammonium | cytosol | 3.5.1.49 | - | -
Methyl cis aconitase | 2-Methylcitrate <=> Methylisocitrate | cytosol | - | - | -
B phosphoglucomutase | Beta D glucose 6 phosphate <=> Beta D Glucose 1 phosphate | cytosol | 5.4.2.6 | - | -

Subsystem: Carbohydrates and related molecules